A KEGG organism pathway
Organism: Trinickia violacea (Prokaryotes > Bacteria > Betaproteobacteria > Trinickia)
The steps and any description are KEGG's general ones. This genome's genes are matched to them by orthology.
Only part of this genome's gene assignments is listed here.

Reactions
* dTDP-glucose => dTDP-4-oxo-6-deoxy-D-glucose. dTDP-glucose <=> dTDP-4-oxo-6-deoxy-D-glucose + H2O (R06513, EC 4.2.1.46). Catalysed by dTDP-glucose 4,6-dehydratase: rfbB (FAZ95_17415).

Name of this pathway: Biosynthesis of vancomycin group antibiotics - Trinickia violacea
KEGG pathway tvl01055
Class: Metabolism > Metabolism of terpenoids and polyketides
